# Photosynthesis > photophosphorylation > chlororespiration > NADH dehydrogenase-like (NDH) complex > electron donor-binding subcomplex E > component NdhT

Organism: Salvia bowleyana
Source: MapMan bin assignment (PLAZA 5.0)

Genes assigned to this bin (1):
- SalBow3G2539

Identifier: 1.1.8.1.5.2
Parent bin: Photosynthesis > photophosphorylation > chlororespiration > NADH dehydrogenase-like (NDH) complex > electron donor-binding subcomplex E
